EMBL GEMs Bradyrhizobium erythrophlei GAS478: Nucleotides and nucleic acids
Organism: Bradyrhizobium erythrophlei GAS478
3 reactions and 4 genes.
The model file names no subsystems; reactions are grouped by the subsystem or pathway that their identifiers have in BiGG, VMH, KEGG or MetaCyc, so a group may be only a fragment of its pathway.

1. Deoxycytidine kinase (ADADir), EC 2.7.1.145, 2.7.1.213, 2.7.1.74
   ATP + Deoxycytidine => ADP + DCMP + H+  (cytosol)

2. Phosphoribosylformylglycinamidine synthase (PRFGS_1), EC 6.3.5.3
   ATP + N2-Formyl-N1-(5-phospho-D-ribosyl)glycinamide + L-Glutamine + H2O => ADP + 2-(Formamido)-N1-(5-phospho-D-ribosyl)acetamidine + L-Glutamate + 2 H+ + Phosphate  (cytosol)
   Genes: WP_074274980.1 and WP_074274982.1 and WP_074274985.1

3. Uricase (URIC), EC 1.7.3.3
   2 H2O + O2 + Urate => Allantoin + CO2 + Hydrogen peroxide  (cytosol)
   Genes: WP_074279943.1